Organism: Kineococcus xinjiangensis. Proteins placed by automatic annotation (unreviewed entries).

Sub-pathway: CO(2) and NH(3) from urea (urease route)
Step 1 of 1: urease (EC 3.5.1.5). Genes: CLV92_101346 (A0A2S6IWB3), ureC (CLV92_101345, A0A2S6IWI6)
  urea + 2 H2O + H(+) = hydrogencarbonate + 2 NH4(+) [RHEA:20557]

Pathway: urea degradation (nitrogen metabolism) in Kineococcus xinjiangensis.
